Organism: Rattus norvegicus (translated from human by orthology)
Evidence: text mining, prediction, high-throughput screens or automatic expansion of pathway diagrams; not curated as such by hand

Text-mined or predicted regulation:
Transcription factors without a cited paper, each regulates transcription of [this gene product]: Foxa1, Tfap2c [PAZAR, DoRothEA confidence D]

Target: Pcdhb7
Identifier: M0R4V1